Purine metabolism - Devosia salina
KEGG pathway dsal00230
Organism: Devosia salina (Prokaryotes > Bacteria > Alphaproteobacteria > Devosia)
Projected from a reference pathway through KEGG orthologs, so not all of it need apply to this organism.
Class: Metabolism > Nucleotide metabolism

De novo purine biosynthesis, PRPP + glutamine => IMP (module M00048, complete in this genome):
Step 1: 5-Phospho-alpha-D-ribose 1-diphosphate + L-Glutamine => 5-Phosphoribosylamine. 5-Phosphoribosylamine + Diphosphate + L-Glutamate <=> L-Glutamine + 5-Phospho-alpha-D-ribose 1-diphosphate + H2O (R01072, EC 2.4.2.14). Catalysed by amidophosphoribosyltransferase: purF (K1X15_05805).
Step 2: 5-Phosphoribosylamine => 5'-Phosphoribosylglycinamide. ATP + 5-Phosphoribosylamine + Glycine <=> ADP + Orthophosphate + 5'-Phosphoribosylglycinamide (R04144, EC 6.3.4.13). Catalysed by phosphoribosylamine---glycine ligase: purD (K1X15_02880).
Step 3: 5'-Phosphoribosylglycinamide => 5'-Phosphoribosyl-N-formylglycinamide. 10-Formyltetrahydrofolate + 5'-Phosphoribosylglycinamide <=> Tetrahydrofolate + 5'-Phosphoribosyl-N-formylglycinamide (R04325, EC 2.1.2.2). Catalysed by phosphoribosylglycinamide formyltransferase 1: purN (K1X15_08490).
Step 4: 5'-Phosphoribosyl-N-formylglycinamide => 2-(Formamido)-N1-(5'-phosphoribosyl)acetamidine. ATP + 5'-Phosphoribosyl-N-formylglycinamide + L-Glutamine + H2O <=> ADP + Orthophosphate + 2-(Formamido)-N1-(5'-phosphoribosyl)acetamidine + L-Glutamate (R04463, EC 6.3.5.3). Catalysed by phosphoribosylformylglycinamidine synthase subunit PurS: purS (K1X15_11205); phosphoribosylformylglycinamidine synthase subunit PurQ / glutaminase: purQ (K1X15_11220); phosphoribosylformylglycinamidine synthase subunit PurL: purL (K1X15_11225).
Step 5: 2-(Formamido)-N1-(5'-phosphoribosyl)acetamidine => Aminoimidazole ribotide. ATP + 2-(Formamido)-N1-(5'-phosphoribosyl)acetamidine <=> ADP + Orthophosphate + Aminoimidazole ribotide (R04208, EC 6.3.3.1). Catalysed by phosphoribosylformylglycinamidine cyclo-ligase: purM (K1X15_08485).
Step 6: Aminoimidazole ribotide => 5-Carboxyamino-1-(5-phospho-D-ribosyl)imidazole. ATP + Aminoimidazole ribotide + HCO3- <=> ADP + Orthophosphate + 5-Carboxyamino-1-(5-phospho-D-ribosyl)imidazole (R07404, EC 6.3.4.18). Catalysed by 5-(carboxyamino)imidazole ribonucleotide synthase: K1X15_16755.
Step 7: 5-Carboxyamino-1-(5-phospho-D-ribosyl)imidazole <=> 1-(5-Phospho-D-ribosyl)-5-amino-4-imidazolecarboxylate (R07405, EC 5.4.99.18). Catalysed by 5-(carboxyamino)imidazole ribonucleotide mutase: purE (K1X15_16760).
Step 8: 1-(5-Phospho-D-ribosyl)-5-amino-4-imidazolecarboxylate <=> 1-(5'-Phosphoribosyl)-5-amino-4-(N-succinocarboxamide)-imidazole. ATP + 1-(5-Phospho-D-ribosyl)-5-amino-4-imidazolecarboxylate + L-Aspartate <=> ADP + Orthophosphate + 1-(5'-Phosphoribosyl)-5-amino-4-(N-succinocarboxamide)-imidazole (R04591, EC 6.3.2.6). Catalysed by phosphoribosylaminoimidazole-succinocarboxamide synthase: K1X15_11200.
Step 9: 1-(5'-Phosphoribosyl)-5-amino-4-(N-succinocarboxamide)-imidazole <=> 1-(5'-Phosphoribosyl)-5-amino-4-imidazolecarboxamide. 1-(5'-Phosphoribosyl)-5-amino-4-(N-succinocarboxamide)-imidazole <=> Fumarate + 1-(5'-Phosphoribosyl)-5-amino-4-imidazolecarboxamide (R04559, EC 4.3.2.2). Catalysed by adenylosuccinate lyase: purB (K1X15_11170).
Step 10: 1-(5'-Phosphoribosyl)-5-amino-4-imidazolecarboxamide => 1-(5'-Phosphoribosyl)-5-formamido-4-imidazolecarboxamide. 10-Formyltetrahydrofolate + 1-(5'-Phosphoribosyl)-5-amino-4-imidazolecarboxamide <=> Tetrahydrofolate + 1-(5'-Phosphoribosyl)-5-formamido-4-imidazolecarboxamide (R04560, EC 2.1.2.3). Catalysed by phosphoribosylaminoimidazolecarboxamide formyltransferase / IMP cyclohydrolase: purH (K1X15_19935).
Step 11: 1-(5'-Phosphoribosyl)-5-formamido-4-imidazolecarboxamide <=> IMP. IMP + H2O <=> 1-(5'-Phosphoribosyl)-5-formamido-4-imidazolecarboxamide (R01127, EC 3.5.4.10). Catalysed by phosphoribosylaminoimidazolecarboxamide formyltransferase / IMP cyclohydrolase: purH.

Adenine ribonucleotide degradation, AMP => Urate (module M00958, complete in this genome):
Step 1: AMP => IMP. Reaction R00181. No gene is listed for this step.
Step 2: IMP => Inosine. IMP + H2O <=> Inosine + Orthophosphate (R01126, EC 3.1.3.5). Catalysed by 5'/3'-nucleotidase: surE (K1X15_06955); 5'-nucleotidase / UDP-sugar diphosphatase: K1X15_14755.
Step 3: From the substrate of step 1: AMP => Adenosine. AMP + H2O <=> Adenosine + Orthophosphate (R00183, EC 3.1.3.5). Catalysed by 5'/3'-nucleotidase: surE; 5'-nucleotidase / UDP-sugar diphosphatase: K1X15_14755.
Step 4: Adenosine => Inosine. Adenosine + H2O <=> Inosine + Ammonia (R01560, EC 3.5.4.4). Catalysed by purine-nucleoside/S-methyl-5'-thioadenosine phosphorylase / adenosine deaminase: pgeF (K1X15_14360).
Step 5: Inosine <=> Hypoxanthine. Inosine + Orthophosphate <=> Hypoxanthine + alpha-D-Ribose 1-phosphate (R01863, EC 2.4.2.1). Catalysed by purine-nucleoside phosphorylase: K1X15_01950; purine-nucleoside phosphorylase: deoD (K1X15_19550); purine-nucleoside/S-methyl-5'-thioadenosine phosphorylase / adenosine deaminase: pgeF.
Step 6: Hypoxanthine => Xanthine. Hypoxanthine + NAD+ + H2O <=> Xanthine + NADH + H+ (R01768, EC 1.17.1.4). Catalysed by xanthine dehydrogenase small subunit: xdhA (K1X15_14615); xanthine dehydrogenase large subunit: xdhB (K1X15_14610).
Step 7: Xanthine => Urate. Xanthine + NAD+ + H2O <=> Urate + NADH + H+ (R02103, EC 1.17.1.4). Catalysed by xanthine dehydrogenase small subunit: xdhA; xanthine dehydrogenase large subunit: xdhB.

Guanine ribonucleotide biosynthesis, IMP => GDP,GTP (module M00050, complete in this genome):
Step 1: IMP => Xanthosine 5'-phosphate. IMP + NAD+ + H2O <=> Xanthosine 5'-phosphate + NADH + H+ (R01130, EC 1.1.1.205). Catalysed by IMP dehydrogenase: guaB (K1X15_05750).
Step 2: Xanthosine 5'-phosphate => GMP. ATP + Xanthosine 5'-phosphate + Ammonia <=> AMP + Diphosphate + GMP (R01230, EC 6.3.5.2). Catalysed by GMP synthase (glutamine-hydrolysing): guaA (K1X15_05775). Alternatively: ATP + Xanthosine 5'-phosphate + L-Glutamine + H2O <=> AMP + Diphosphate + GMP + L-Glutamate (R01231, EC 6.3.5.2). Catalysed by GMP synthase (glutamine-hydrolysing): guaA.
Step 3: GMP <=> GDP. ATP + GMP <=> ADP + GDP (R00332, EC 2.7.4.8). Catalysed by guanylate kinase: gmk (K1X15_05880).
Step 4: GDP <=> GTP. ATP + GDP <=> ADP + GTP (R00330, EC 2.7.4.6). Catalysed by nucleoside-diphosphate kinase: ndk (K1X15_05960).

Adenine ribonucleotide biosynthesis, IMP => ADP,ATP (module M00049, complete in this genome):
Step 1: IMP => N6-(1,2-Dicarboxyethyl)-AMP. GTP + IMP + L-Aspartate <=> GDP + Orthophosphate + N6-(1,2-Dicarboxyethyl)-AMP (R01135, EC 6.3.4.4). Catalysed by adenylosuccinate synthase: K1X15_16585.
Step 2: N6-(1,2-Dicarboxyethyl)-AMP => AMP. N6-(1,2-Dicarboxyethyl)-AMP <=> Fumarate + AMP (R01083, EC 4.3.2.2). Catalysed by adenylosuccinate lyase: purB.
Step 3: AMP <=> ADP. ATP + AMP <=> 2 ADP (R00127, EC 2.7.4.3). Catalysed by adenylate kinase: K1X15_09465.
Step 4: ADP <=> ATP. ATP + NDP <=> ADP + Nucleoside triphosphate (R00331, EC 2.7.4.6). Catalysed by nucleoside-diphosphate kinase: ndk.

Guanine ribonucleotide degradation, GMP => Urate (module M00959, complete in this genome):
Step 1: GMP => Guanosine. GMP + H2O <=> Guanosine + Orthophosphate (R01227, EC 3.1.3.5). Catalysed by 5'/3'-nucleotidase: surE; 5'-nucleotidase / UDP-sugar diphosphatase: K1X15_14755.
Step 2: Guanosine <=> Guanine. Guanosine + Orthophosphate <=> Guanine + alpha-D-Ribose 1-phosphate (R02147, EC 2.4.2.1). Catalysed by purine-nucleoside phosphorylase: K1X15_01950; purine-nucleoside phosphorylase: deoD; purine-nucleoside/S-methyl-5'-thioadenosine phosphorylase / adenosine deaminase: pgeF.
Step 3: Guanine => Xanthine. Guanine + H2O <=> Xanthine + Ammonia (R01676, EC 3.5.4.3). Catalysed by guanine deaminase: guaD (K1X15_14575).
Step 4: Xanthine => Urate. Reaction R02103 (xdhA, xdhB), as in step 7 of module M00958.

Deoxyribonucleotide biosynthesis, ADP/GDP/CDP/UDP => dATP/dGTP/dCTP/dUTP (module M00053, partly present):
Step 1: ADP => dADP. dADP + Thioredoxin disulfide + H2O <=> Thioredoxin + ADP (R02017, EC 1.17.4.1). Catalysed by ribonucleoside-diphosphate reductase alpha chain: K1X15_08820.
Step 2: dADP <=> dATP. ATP + dADP <=> ADP + dATP (R01137, EC 2.7.4.6). Catalysed by nucleoside-diphosphate kinase: ndk.
Step 3: New starting compound: GDP => dGDP. dGDP + Thioredoxin disulfide + H2O <=> GDP + Thioredoxin (R02019, EC 1.17.4.1). Catalysed by ribonucleoside-diphosphate reductase alpha chain: K1X15_08820.
Step 4: dGDP <=> dGTP. ATP + dGDP <=> ADP + dGTP (R01857, EC 2.7.4.6). Catalysed by nucleoside-diphosphate kinase: ndk.
Step 5: New starting compound: CDP => dCDP. dCDP + Thioredoxin disulfide + H2O <=> Thioredoxin + CDP (R02024, EC 1.17.4.1). Catalysed by ribonucleoside-diphosphate reductase alpha chain: K1X15_08820.
Step 6: dCDP => dCTP. ATP + dCDP <=> ADP + dCTP (R02326, EC 2.7.4.6). Catalysed by nucleoside-diphosphate kinase: ndk.
Step 7: New starting compound: UDP => dUDP. dUDP + Thioredoxin disulfide + H2O <=> Thioredoxin + UDP (R02018, EC 1.17.4.1). Catalysed by ribonucleoside-diphosphate reductase alpha chain: K1X15_08820.
Step 8: dUDP => dUTP. ATP + dUDP <=> ADP + dUTP (R02331, EC 2.7.4.6). Catalysed by nucleoside-diphosphate kinase: ndk.

Further reactions:
  5-Hydroxyisourate => 5-Hydroxy-2-oxo-4-ureido-2,5-dihydro-1H-imidazole-5-carboxylate. 5-Hydroxyisourate + H2O <=> 5-Hydroxy-2-oxo-4-ureido-2,5-dihydro-1H-imidazole-5-carboxylate (R06601, EC 3.5.2.17). Catalysed by 5-hydroxyisourate hydrolase: uraH (K1X15_14620).
  (S)-Allantoin <=> Allantoate. (S)-Allantoin + H2O <=> Allantoate (R02425, EC 3.5.2.5). Catalysed by allantoinase: puuE (K1X15_14655).
  D-Ribose 5-phosphate => 5-Phospho-alpha-D-ribose 1-diphosphate. ATP + D-Ribose 5-phosphate <=> AMP + 5-Phospho-alpha-D-ribose 1-diphosphate (R01049, EC 2.7.6.1). Catalysed by ribose-phosphate pyrophosphokinase: prs (K1X15_07160), K1X15_08430, K1X15_14365.
  1-(5'-Phosphoribosyl)-5-amino-4-imidazolecarboxamide <=> 5-Amino-4-imidazolecarboxyamide. 1-(5'-Phosphoribosyl)-5-amino-4-imidazolecarboxamide + Diphosphate <=> 5-Amino-4-imidazolecarboxyamide + 5-Phospho-alpha-D-ribose 1-diphosphate (R04378, EC 2.4.2.7). Catalysed by adenine phosphoribosyltransferase: K1X15_14430.
  AMP => Adenine. AMP + H2O <=> Adenine + D-Ribose 5-phosphate (R00182, EC 3.2.2.4). Catalysed by AMP nucleosidase: K1X15_08245.
  Adenine => Hypoxanthine. Adenine + H2O <=> Hypoxanthine + Ammonia (R01244, EC 3.5.4.2). Catalysed by adenine deaminase: ade (K1X15_14555).
  Hypoxanthine => IMP. IMP + Diphosphate <=> Hypoxanthine + 5-Phospho-alpha-D-ribose 1-diphosphate (R01132, EC 2.4.2.8). Catalysed by hypoxanthine phosphoribosyltransferase: hpt (K1X15_17310).
  Adenine <=> Deoxyadenosine. Deoxyadenosine + Orthophosphate <=> Adenine + 2-Deoxy-D-ribose 1-phosphate (R02557, EC 2.4.2.1). Catalysed by purine-nucleoside phosphorylase: K1X15_01950; purine-nucleoside phosphorylase: deoD.
  dAMP <=> dADP. ATP + dAMP <=> ADP + dADP (R01547, EC 2.7.4.3). Catalysed by adenylate kinase: K1X15_09465.
  dAMP <=> Deoxyadenosine. dAMP + H2O <=> Deoxyadenosine + Orthophosphate (R02088, EC 3.1.3.5, 3.1.3.89). Catalysed by 5'/3'-nucleotidase: surE; 5'-nucleotidase: K1X15_03295; 5'-nucleotidase / UDP-sugar diphosphatase: K1X15_14755.
  Deoxyinosine <=> Hypoxanthine. Deoxyinosine + Orthophosphate <=> Hypoxanthine + 2-Deoxy-D-ribose 1-phosphate (R02748, EC 2.4.2.1). Catalysed by purine-nucleoside phosphorylase: K1X15_01950; purine-nucleoside phosphorylase: deoD.
  AMP <=> Adenine. AMP + Diphosphate <=> Adenine + 5-Phospho-alpha-D-ribose 1-diphosphate (R00190, EC 2.4.2.7). Catalysed by adenine phosphoribosyltransferase: K1X15_14430.
  Adenosine <=> Adenine. Adenosine + Orthophosphate <=> Adenine + alpha-D-Ribose 1-phosphate (R01561, EC 2.4.2.1). Catalysed by purine-nucleoside phosphorylase: K1X15_01950; purine-nucleoside phosphorylase: deoD; purine-nucleoside/S-methyl-5'-thioadenosine phosphorylase / adenosine deaminase: pgeF.
  Xanthine => Xanthosine 5'-phosphate. Xanthosine 5'-phosphate + Diphosphate <=> Xanthine + 5-Phospho-alpha-D-ribose 1-diphosphate (R02142, EC 2.4.2.22, 2.4.2.8). Catalysed by hypoxanthine phosphoribosyltransferase: hpt; xanthine phosphoribosyltransferase: gpt (K1X15_10760).
  Xanthosine 5'-phosphate => Xanthosine. Xanthosine 5'-phosphate + H2O <=> Xanthosine + Orthophosphate (R02719, EC 3.1.3.5). Catalysed by 5'/3'-nucleotidase: surE; 5'-nucleotidase / UDP-sugar diphosphatase: K1X15_14755.
  Xanthosine <=> Xanthine. Xanthosine + Orthophosphate <=> Xanthine + alpha-D-Ribose 1-phosphate (R02297, EC 2.4.2.1). Catalysed by purine-nucleoside phosphorylase: K1X15_01950; purine-nucleoside phosphorylase: deoD.
  (S)-Ureidoglycine => (S)-Ureidoglycolate. (S)-Ureidoglycine + H2O <=> (S)-Ureidoglycolate + Ammonia (R05554, EC 3.5.3.26). Catalysed by (S)-ureidoglycine aminohydrolase: K1X15_14675.
  (S)-Ureidoglycolate <=> Urea + Glyoxylate. (S)-Ureidoglycolate <=> Glyoxylate + Urea (R00776, EC 4.3.2.3). Catalysed by ureidoglycolate lyase: K1X15_14680; ureidoglycolate lyase: K1X15_17340.
  Urea => HCO3- + Ammonia. Urea + 2 H2O <=> HCO3- + 2 Ammonia (R13420, EC 3.5.1.5). Catalysed by urease subunit alpha: ureC (K1X15_12500); urease subunit beta: K1X15_12490; urease subunit gamma: K1X15_12480.
  ATP => AMP. ATP + H2O <=> AMP + Diphosphate (R00087, EC 3.6.1.9). Catalysed by nucleoside triphosphate diphosphatase: mazG (K1X15_08325).
  ATP => 3',5'-Cyclic AMP. ATP <=> 3',5'-Cyclic AMP + Diphosphate (R00089, EC 4.6.1.1). Catalysed by adenylate cyclase: K1X15_06295, K1X15_10720.
  3',5'-Cyclic AMP => AMP. 3',5'-Cyclic AMP + H2O <=> AMP (R00191, EC 3.1.4.53). Catalysed by 3',5'-cyclic-AMP phosphodiesterase: K1X15_19195, K1X15_19210.
  Guanine => GMP. GMP + Diphosphate <=> Guanine + 5-Phospho-alpha-D-ribose 1-diphosphate (R01229, EC 2.4.2.22, 2.4.2.8). Catalysed by hypoxanthine phosphoribosyltransferase: hpt; xanthine phosphoribosyltransferase: gpt.
  dGTP => dGMP. dGTP + H2O <=> dGMP + Diphosphate (R01855, EC 3.6.1.-). Catalysed by XTP/dITP diphosphohydrolase: K1X15_20275.
  dGMP <=> Deoxyguanosine. dGMP + H2O <=> Deoxyguanosine + Orthophosphate (R01968, EC 3.1.3.5, 3.1.3.89). Catalysed by 5'/3'-nucleotidase: surE; 5'-nucleotidase: K1X15_03295; 5'-nucleotidase / UDP-sugar diphosphatase: K1X15_14755.
  dGMP <=> dGDP. ATP + dGMP <=> ADP + dGDP (R02090, EC 2.7.4.8). Catalysed by guanylate kinase: gmk.
  N6-Succino-2-amino-2'-deoxyadenylate => dZMP. N6-Succino-2-amino-2'-deoxyadenylate <=> dZMP + Fumarate (R12851, EC 4.3.2.2). Catalysed by adenylosuccinate lyase: purB.
  dZMP => dZDP. dZMP + ATP <=> dZDP + ADP (R12852, EC 2.7.4.8). Catalysed by guanylate kinase: gmk.
  dZDP => dZTP. dZDP + ATP <=> dZTP + ADP (R12853, EC 2.7.4.6). Catalysed by nucleoside-diphosphate kinase: ndk.
  Deoxyguanosine <=> Guanine. Deoxyguanosine + Orthophosphate <=> Guanine + 2-Deoxy-D-ribose 1-phosphate (R01969, EC 2.4.2.1). Catalysed by purine-nucleoside phosphorylase: K1X15_01950; purine-nucleoside phosphorylase: deoD.
  dGTP => Deoxyguanosine. dGTP + H2O <=> Deoxyguanosine + Triphosphate (R01856, EC 3.1.5.1). Catalysed by dGTPase: K1X15_06910.
  GTP => GMP. GTP + H2O <=> GMP + Diphosphate (R00426, EC 3.6.1.9). Catalysed by nucleoside triphosphate diphosphatase: mazG.
  GTP => Guanosine 3'-diphosphate 5'-triphosphate. ATP + GTP <=> AMP + Guanosine 3'-diphosphate 5'-triphosphate (R00429, EC 2.7.6.5). Catalysed by GTP diphosphokinase / guanosine-3',5'-bis(diphosphate) 3'-diphosphatase: K1X15_06085.
  Guanosine 3'-diphosphate 5'-triphosphate <=> Guanosine 3',5'-bis(diphosphate). Guanosine 3'-diphosphate 5'-triphosphate + H2O <=> Guanosine 3',5'-bis(diphosphate) + Orthophosphate (R03409, EC 3.6.1.11, 3.6.1.40). Catalysed by exopolyphosphatase / guanosine-5'-triphosphate,3'-diphosphate pyrophosphatase: K1X15_05710, K1X15_08465.
  Guanosine 3',5'-bis(diphosphate) <=> GDP. Guanosine 3',5'-bis(diphosphate) + H2O <=> GDP + Diphosphate (R00336, EC 3.1.7.2). Catalysed by GTP diphosphokinase / guanosine-3',5'-bis(diphosphate) 3'-diphosphatase: K1X15_06085.
  GTP => 3',5'-Cyclic GMP. GTP <=> 3',5'-Cyclic GMP + Diphosphate (R00434, EC 4.6.1.1). Catalysed by adenylate cyclase: K1X15_06295, K1X15_10720.
  IDP <=> ITP. ATP + IDP <=> ADP + ITP (R00722, EC 2.7.4.6). Catalysed by nucleoside-diphosphate kinase: ndk.
  ITP => IMP. ITP + H2O <=> IMP + Diphosphate (R00720, EC 3.6.1.66). Catalysed by XTP/dITP diphosphohydrolase: K1X15_20275; nucleoside triphosphate diphosphatase: mazG.
  alpha-D-Ribose 1-phosphate <=> D-Ribose 5-phosphate (R01057, EC 5.4.2.2, 5.4.2.7). Catalysed by phosphoglucomutase: K1X15_12550; phosphopentomutase: K1X15_01970.
  XTP => Xanthosine 5'-phosphate. XTP + H2O <=> Xanthosine 5'-phosphate + Diphosphate (R02720, EC 3.6.1.66). Catalysed by XTP/dITP diphosphohydrolase: K1X15_20275.
  dIDP <=> dITP. ATP + dIDP <=> ADP + dITP (R03530, EC 2.7.4.6). Catalysed by nucleoside-diphosphate kinase: ndk.
  dITP => 2'-Deoxyinosine 5'-phosphate. dITP + H2O <=> 2'-Deoxyinosine 5'-phosphate + Diphosphate (R03531, EC 3.6.1.66). Catalysed by XTP/dITP diphosphohydrolase: K1X15_20275.
  2',3'-Cyclic AMP => 3'-AMP. 2',3'-Cyclic AMP + H2O <=> 3'-AMP (R03537, EC 3.1.4.16). Catalysed by 2',3'-cyclic-nucleotide 2'-phosphodiesterase / 3'-nucleotidase: K1X15_13860; 2',3'-cyclic-nucleotide 2'-phosphodiesterase: K1X15_16080.
  3'-AMP => Adenosine. 3'-AMP + H2O <=> Adenosine + Orthophosphate (R01562, EC 3.1.3.6). Catalysed by 2',3'-cyclic-nucleotide 2'-phosphodiesterase / 3'-nucleotidase: K1X15_13860; 5'/3'-nucleotidase: surE.
  2',3'-Cyclic GMP => Guanosine 3'-phosphate. 2',3'-Cyclic GMP + H2O <=> Guanosine 3'-phosphate (R05135, EC 3.1.4.16). Catalysed by 2',3'-cyclic-nucleotide 2'-phosphodiesterase / 3'-nucleotidase: K1X15_13860; 2',3'-cyclic-nucleotide 2'-phosphodiesterase: K1X15_16080.
  Guanosine 3'-phosphate => Guanosine. Guanosine 3'-phosphate + H2O <=> Guanosine + Orthophosphate (R02148, EC 3.1.3.6). Catalysed by 2',3'-cyclic-nucleotide 2'-phosphodiesterase / 3'-nucleotidase: K1X15_13860; 5'/3'-nucleotidase: surE.
  Sulfate => Adenylyl sulfate. ATP + Sulfate <=> Diphosphate + Adenylyl sulfate (R00529, EC 2.7.7.4). Catalysed by bifunctional enzyme CysN/CysC: cysN (K1X15_10090), cysN (K1X15_10465); sulfate adenylyltransferase subunit 2: cysD (K1X15_10095), cysD (K1X15_10470).
  Adenylyl sulfate => 3'-Phosphoadenylyl sulfate. ATP + Adenylyl sulfate <=> ADP + 3'-Phosphoadenylyl sulfate (R00509, EC 2.7.1.25). Catalysed by bifunctional enzyme CysN/CysC: cysN.

Modules complete in this genome:
  De novo purine biosynthesis, PRPP + glutamine => IMP (M00048)
  Adenine ribonucleotide biosynthesis, IMP => ADP,ATP (M00049)
  Guanine ribonucleotide biosynthesis, IMP => GDP,GTP (M00050)
  PRPP biosynthesis, ribose-5P => PRPP (M00005)
  Guanine ribonucleotide degradation, GMP => Urate (M00959)
  Adenine ribonucleotide degradation, AMP => Urate (M00958)
